Chromatin organisation > post-translational histone modification > histone acetylation > NuA4 histone acetyltransferase complex > Piccolo module > component EPL1
Allium sativum, MapMan bin assignment (PLAZA 5.0)

Identifier: 12.3.1.1.1.1
Parent bin: Chromatin organisation > post-translational histone modification > histone acetylation > NuA4 histone acetyltransferase complex > Piccolo module

Genes assigned to this bin (2):
- Asa3G04173
- Asa8G04083
